Isopentenyl diphosphate biosynthesis via mevalonate pathway in Natrinema zhouii

Class: Isoprenoid biosynthesis. Proteins placed by automatic annotation (unreviewed entries).

Sub-pathway: isopentenyl diphosphate from (R)-mevalonate
Step 1 of 3: mevalonate kinase (EC 2.7.1.36). Genes: mvk (HYG81_01030, A0A7D6CP78)
  (R)-mevalonate + ATP = (R)-5-phosphomevalonate + ADP + H(+) [RHEA:17065]
